A KEGG organism pathway
Organism: Arvicola amphibius (Eurasian water vole) (Eukaryotes > Animals > Mammals > Rodents)
Derived from the reference map by orthology, which does not show that the pathway is active here.

Interactions and regulation (reference wiring, genes placed by orthology):
- Rptor binds Mtor.
- Mtor binds Mlst8.
- The complex of Rptor + Mtor + Mlst8 inhibits the complex of Ulk2 + Atg13 + Atg101 by phosphorylation.
- The complex of Rptor + Mtor + Mlst8 activates Igbp1.
- Igbp1 activates Ppp2cb/Ppp2ca.
- Ppp2cb/Ppp2ca inhibits the complex of Ulk2 + Atg13 + Atg101 by dephosphorylation.
- Ulk2 activates Atg13.
- Atg13 binds Atg101.
- Pik3c3 activates 1-Phosphatidyl-D-myo-inositol by phosphorylation.
- Atg10 activates Atg12.
- Atg5 binds Atg12.
- Atg16l1 binds the complex of Atg12 + Atg5.
- The complex of Atg16l1 + Atg12 + Atg5 indirectly activates Gabarapl2 group (Gabarapl2, Gabarapl1, Gabarap, 119810749 [GABARAP], 119827677 [GABARAP]).
- The complex of Atg16l1 + Atg12 + Atg5 activates Atg3.
- Atg3 activates Gabarapl2 group.
- Atg4a group (Atg4a, Atg4d, Atg4c, Atg4b) activates Gabarapl2 group.
- Atg4a group inhibits the complex of Gabarapl2 group + Phosphatidylethanolamine.
- Atg7 activates Atg12 and Gabarapl2 group.

Genes:
- Pik3c3 (119815605): phosphatidylinositol 3-kinase catalytic subunit type 3 [K00914; EC 2.7.1.137]
- Ppp2cb (119811275): serine/threonine-protein phosphatase 2A catalytic subunit beta isoform [K04382; EC 3.1.3.16]
- Ppp2ca (119812170): serine/threonine-protein phosphatase 2A catalytic subunit alpha isoform [K04382; EC 3.1.3.16]
- Mtor (119816408): serine/threonine-protein kinase mTOR [K07203; EC 2.7.11.1]
- Rptor (119813137): LOW QUALITY PROTEIN: regulatory-associated protein of mTOR [K07204]
- Mlst8 (119812888): target of rapamycin complex subunit LST8 [K08266]
- Ulk2 (119811830): serine/threonine-protein kinase ULK2 isoform X1 [K08269; EC 2.7.11.1]
- Atg13 (119814258): autophagy-related protein 13 isoform X1 [K08331]
- Pik3r4 (119808826): phosphoinositide 3-kinase regulatory subunit 4 [K08333; EC 2.7.11.1]
- Becn1 (119812489): beclin-1 [K08334]
- Atg12 (119814912): ubiquitin-like protein ATG12 isoform X1 [K08336]
- Atg7 (119806725): ubiquitin-like modifier-activating enzyme ATG7 isoform X1 [K08337]
- Atg5 (119821318): autophagy-related protein 5 [K08339]
- Gabarapl2 (119801946): gamma-aminobutyric acid receptor-associated protein-like 2 [K08341]
- Gabarapl1 (119807901): gamma-aminobutyric acid receptor-associated protein-like 1 [K08341]
- 119810749: gamma-aminobutyric acid receptor-associated protein-like 2 [K08341]
- Gabarap (119811658): gamma-aminobutyric acid receptor-associated protein [K08341]
- 119827677: gamma-aminobutyric acid receptor-associated protein-like 1 [K08341]
- Atg4a (119804868): cysteine protease ATG4A isoform X1 [K08342; EC 3.4.22.-]
- Atg4d (119808910): cysteine protease ATG4D [K08342; EC 3.4.22.-]
- Atg4c (119816718): cysteine protease ATG4C [K08342; EC 3.4.22.-]
- Atg4b (119820809): cysteine protease ATG4B isoform X1 [K08342; EC 3.4.22.-]
- Atg3 (119824492): ubiquitin-like-conjugating enzyme ATG3 [K08343]
- Igbp1 (119805060): immunoglobulin-binding protein 1 [K17606]
- Atg10 (119810790): ubiquitin-like-conjugating enzyme ATG10 isoform X1 [K17888]
- Atg16l1 (119820455): autophagy-related protein 16-1 [K17890]
- Atg2a (119802023): LOW QUALITY PROTEIN: autophagy-related protein 2 homolog A [K17906]
- Atg2b (119818581): autophagy-related protein 2 homolog B [K17906]
- Atg9b (119807053): autophagy-related protein 9 [K17907]
- Atg9a (119821255): autophagy-related protein 9 [K17907]
- Wipi1 (119812957): WD repeat domain phosphoinositide-interacting protein 1 [K17908]
- Wipi2 (119824978): WD repeat domain phosphoinositide-interacting protein 2 [K17908]
- Atg101 (119823995): autophagy-related protein 101 [K19730]

The pathway described above: Autophagy - other - Arvicola amphibius (Eurasian water vole)
KEGG pathway aamp04136
Class: Cellular Processes > Transport and catabolism

Autophagy is a degradative pathway for the removal of cytoplasmic materials in eukaryotic cells, and is characterized by the formation of a double-membrane structure called the autophagosome, either in a housekeeping capacity or during stress and senescence. The process of autophagy could be divided into several stages: induction, vesicle nucleation, elongation and closure, and fusion and digestion. Most essential autophagic machineries are conserved throughout eukaryotes (see map04140 for animals and map04138 for fungi). This map is for other eukaryotes including plants and protists, where autophagy related genes (ATGs) play similar roles in the life cycle. However, autophagy has been relatively less studied in lower eukaryotes.
